701042.4 (emmamglass/ProbioticsAndWomensHealth): Terpenoid backbone biosynthesis
Organism: Mycobacterium marseillense
17 reactions and 15 genes.
The model file names no subsystems; reactions are grouped by the subsystem or pathway that their identifiers have in BiGG, VMH, KEGG or MetaCyc, so a group may be only a fragment of its pathway.
Gene identifiers with a prefix, such as psim:KR76_10670, appear to be sequence matches in KEGG and can belong to other species.

- 2-C-methyl-D-erythritol4-phosphate + NADP ⇌ 1-deoxy-D-xylulose5-phosphate + NADPH + H+ in the cytosol. 1-Deoxy-D-xylulose-5-phosphate isomeroreductase (EC 1.1.1.267), encoded by psim:KR76_10670 or mmal:CKJ54_16815.
- Protein C-terminal S-farnesyl-L-cysteine + S-Adenosyl-L-methionine ⇌ Protein C-terminal S-farnesyl-L-cysteine methyl ester + S-Adenosyl-homocysteine in the cytosol. Protein-S Isoprenylcysteine O-Methyltransferase (EC 2.1.1.100), encoded by xcp:XCR_0125 or xom:XOO0023.
- 2-C-methyl-D-erythritol2-4-cyclodiphosphate + 2 H+ + 2 Reducedferredoxin ⇌ 1-Hydroxy-2-methyl-2-butenyl 4-diphosphate + H2O + 2 Oxidizedferredoxin in the cytosol. (E)-4-hydroxy-3-methylbut-2-en-1-yl-diphosphate:oxidized ferredoxin (EC 1.17.7.1), encoded by mmal:CKJ54_16805.
- NADH + H+ + 1-Hydroxy-2-methyl-2-butenyl 4-diphosphate → H2O + NAD + DMAPP in the cytosol. (E)-4-hydroxy-3-methylbut-2-en-1-yl diphosphate reductase (EC 1.17.1.2), encoded by mtho:MOTHE_c13140 or mmal:CKJ54_05540.
- DMAPP + Isopentenyldiphosphate → PPi + H+ + Geranyldiphosphate in the cytosol. (2E,6E)-farnesyl diphosphate synthetase (EC 2.5.1.1), encoded by myo:OEM_20780 or mmal:CKJ54_17595.
- Isopentenyldiphosphate + Geranyldiphosphate → PPi + H+ + Farnesyldiphosphate in the cytosol. (2E,6E)-farnesyl diphosphate synthase (EC 2.5.1.10), encoded by myo:OEM_20780 or mmal:CKJ54_17595.
- Isopentenyldiphosphate + Farnesyldiphosphate → PPi + H+ + Geranylgeranyl diphosphate in the cytosol. Trans,Trans-Farnesyl-Diphosphate:Isopentenyl-Diphosphate Farnesyltranstransferase (EC 2.5.1.29), encoded by myo:OEM_20780 or mmal:CKJ54_17595.
- 4 Isopentenyldiphosphate + Farnesyldiphosphate → all-trans-Heptaprenyl diphosphate + 4 PPi + 4 H+ in the cytosol. Heppp Synthase (EC 2.5.1.30), encoded by mmal:CKJ54_21270.
- 8 Isopentenyldiphosphate + Farnesyldiphosphate → 8 PPi + 8 H+ + Bactoprenyl diphosphate in the cytosol. Undecaprenyl diphosphate synthase (EC 2.5.1.31), no gene assigned.
- Isopentenyldiphosphate + Geranyldiphosphate → PPi + H+ + (2Z,6E)-Farnesyl diphosphate in the cytosol. Z-farnesyl diphosphate synthase (EC 2.5.1.68), encoded by mmal:CKJ54_05435.
- (2Z,6E)-Farnesyl diphosphate + 7 Isopentenyldiphosphate → (2Z,6Z,10Z,14Z,18Z,22Z,26Z,30Z,34E)-Decaprenyl diphosphate + 7 PPi + 7 H+ in the cytosol. (2Z,6E)-farnesyl-diphosphate:isopentenyl-diphosphate farnesylcistransferase (adding 7 isopentenyl units) (EC 2.5.1.86), encoded by mmal:CKJ54_08775.
- Isopentenyldiphosphate ⇌ DMAPP in the cytosol. Isopentenylpyrophosphate Isomerase (EC 5.3.3.2), encoded by mmal:CKJ54_17660.
- NADPH + H+ + 1-Hydroxy-2-methyl-2-butenyl 4-diphosphate → H2O + NADP + Isopentenyldiphosphate in the cytosol. (E)-4-hydroxy-3-methylbut-2-en-1-yl diphosphate reductase (EC 1.17.1.2), encoded by mtho:MOTHE_c13140 or mmal:CKJ54_05540.
- Isopentenyl phosphate + ATP + H+ ⇌ ADP + Isopentenyldiphosphate in the cytosol. Isopentenyl Phosphate Kinase (EC 2.7.4.-, 2.7.4.26), no gene assigned.
- CMP + 2-C-methyl-D-erythritol2-4-cyclodiphosphate → 2-phospho-4--cytidine5-diphospho-2-C-methyl-D-erythritol in the cytosol. 2-C-methyl-D-erythritol 2,4-cyclodiphosphate synthase (EC 4.6.1.12), encoded by mmal:CKJ54_02335.
- 4--cytidine5-diphospho-2-C-methyl-D-erythritol + ATP ⇌ ADP + H+ + 2-phospho-4--cytidine5-diphospho-2-C-methyl-D-erythritol in the cytosol. Cdp-Me Kinase (EC 2.7.1.148), encoded by mchi:AN480_06325.
- Mevalonic acid + 2 NADP + CoA ⇌ 2 NADPH + 2 H+ + HMG-CoA in the cytosol. (R)-Mevalonate:NADP+ oxidoreductase (CoA acylating) (EC 1.1.1.34), no gene assigned.